Organism: Desulfarculus baarsii DSM 2075, genome GCF_000143965.1 (Thermodesulfobacteriota); 33 of 33 orthologous groups of one pathway present.

- RplA, Ribosomal protein L1 (COG0081): DEBA_RS14710 (WP_013259739.1, 236 aa)
- RplB, Ribosomal protein L2 (COG0090): DEBA_RS14645 (WP_013259726.1, 274 aa)
- RplC, Ribosomal protein L3 (COG0087): DEBA_RS14660 (WP_013259729.1, 207 aa)
- RplD, Ribosomal protein L4 (COG0088): DEBA_RS14655 (WP_013259728.1, 206 aa)
- RplE, Ribosomal protein L5 (COG0094): DEBA_RS14600 (WP_043815926.1, 180 aa)
- RplF, Ribosomal protein L6P/L9E (COG0097): DEBA_RS14585 (WP_013259714.1, 179 aa)
- RplI, Ribosomal protein L9 (COG0359): DEBA_RS08650 (WP_013258547.1, 169 aa)
- RplJ, Ribosomal protein L10 (COG0244): DEBA_RS14705 (WP_013259738.1, 175 aa)
- RplK, Ribosomal protein L11 (COG0080): DEBA_RS14715 (WP_013259740.1, 140 aa)
- RplL, Ribosomal protein L7/L12 (COG0222): DEBA_RS14700 (WP_013259737.1, 126 aa)
- RplM, Ribosomal protein L13 (COG0102): DEBA_RS04100 (WP_013257645.1, 142 aa)
- RplN, Ribosomal protein L14 (COG0093): DEBA_RS14610 (WP_013259719.1, 122 aa)
- RplO, Ribosomal protein L15 (COG0200): DEBA_RS14565 (WP_013259710.1, 146 aa)
- RplP, Ribosomal protein L16/L10AE (COG0197): DEBA_RS14625 (WP_013259722.1, 135 aa)
- RplQ, Ribosomal protein L17 (COG0203): DEBA_RS14525 (WP_013259701.1, 122 aa)
- RplR, Ribosomal protein L18 (COG0256): DEBA_RS14580 (WP_013259713.1, 122 aa)
- RplS, Ribosomal protein L19 (COG0335): DEBA_RS15810 (WP_013259953.1, 115 aa)
- RplT, Ribosomal protein L20 (COG0292): DEBA_RS04160 (WP_013257656.1, 116 aa)
- RplU, Ribosomal protein L21 (COG0261): DEBA_RS11985 (WP_013259200.1, 103 aa)
- RplV, Ribosomal protein L22 (COG0091): DEBA_RS14635 (WP_013259724.1, 110 aa)
- RplW, Ribosomal protein L23 (COG0089): DEBA_RS14650 (WP_013259727.1, 96 aa)
- RplX, Ribosomal protein L24 (COG0198): DEBA_RS14605 (WP_148227954.1, 103 aa)
- RplY, Ribosomal protein L25 (general stress protein Ctc) (COG1825): DEBA_RS03650 (WP_013257555.1, 202 aa)
- RpmA, Ribosomal protein L27 (COG0211): DEBA_RS11990 (WP_013259201.1, 84 aa)
- RpmB, Ribosomal protein L28 (COG0227): DEBA_RS06210 (WP_013258065.1, 63 aa)
- RpmC, Ribosomal protein L29 (COG0255): DEBA_RS14620 (WP_013259721.1, 63 aa)
- RpmD, Ribosomal protein L30/L7E (COG1841): DEBA_RS14570 (WP_013259711.1, 62 aa)
- RpmE, Ribosomal protein L31 (COG0254): DEBA_RS18855 (WP_013257562.1, 98 aa)
- RpmF, Ribosomal protein L32 (COG0333): DEBA_RS11955 (WP_013259194.1, 59 aa)
- RpmG, Ribosomal protein L33 (COG0267): DEBA_RS14735 (WP_013259743.1, 50 aa)
- RpmH, Ribosomal protein L34 (COG0230): DEBA_RS01355 (WP_013257108.1, 44 aa)
- RpmI, Ribosomal protein L35 (COG0291): DEBA_RS04155 (WP_013257655.1, 65 aa)
- RpmJ, Ribosomal protein L36 (COG0257): DEBA_RS17910 (WP_013259706.1, 38 aa)

Pathway or system: Ribosome 50S subunit.
